Organism: Aegilops tauschii
Source: MapMan bin assignment (PLAZA 5.0)

Genes assigned to this bin (1):
- AET2Gv20388400

MapMan bin: Cell wall organisation > cell wall proteins > hydroxyproline-rich glycoprotein activities > extensin activities > extensin glycosylation > extensin beta-1,2-arabinosyltransferase
Identifier: 21.4.1.3.3.2
Parent bin: Cell wall organisation > cell wall proteins > hydroxyproline-rich glycoprotein activities > extensin activities > extensin glycosylation
